Pathway: DNA replication - Staphylococcus lugdunensis HKU09-01
KEGG pathway slg03030
Organism: Staphylococcus lugdunensis HKU09-01 (Prokaryotes > Bacteria > Bacilli > Staphylococcus)
The steps and any description are KEGG's general ones. This genome's genes are matched to them by orthology.
Class: Genetic Information Processing > Replication and repair

[Genes]
  SLGD_01034: DNA polymerase III polC-type [K02342; EC 2.7.7.7]
  SLGD_01227: DNA polymerase III alpha subunit [K02337; EC 2.7.7.7]
  SLGD_01630: DNA polymerase III alpha subunit [K03763; EC 2.7.7.7]
  SLGD_02437: DNA polymerase III subunits gamma and tau [K02343; EC 2.7.7.7]
  SLGD_02424: DNA polymerase III delta prime subunit [K02341; EC 2.7.7.7]
  SLGD_01328: DNA polymerase III delta subunit [K02340; EC 2.7.7.7]
  SLGD_02547: DNA polymerase III beta subunit [K02338; EC 2.7.7.7]
  SLGD_02561: Replicative DNA helicase [K02314; EC 5.6.2.3]
  SLGD_01353: DNA primase [K02316; EC 2.7.7.101]
  SLGD_00926: Single-stranded DNA-binding protein [K03111]
  SLGD_02276: Single-stranded DNA-binding protein, phage associated [K03111]
  SLGD_02492: Single-stranded DNA-binding protein [K03111]
  SLGD_01525: Ribonuclease HI [K03469; EC 3.1.26.4]
  SLGD_01651: Ribonuclease HII [K03470; EC 3.1.26.4]
  SLGD_01742: Ribonuclease HIII [K03471; EC 3.1.26.4]
  SLGD_01238: DNA polymerase I [K02335; EC 2.7.7.7]
  SLGD_01022: DNA ligase [K01972; EC 6.5.1.2]
